Organism: Pyrodictium delaneyi Su06, genome GCF_001412615.1 (Crenarchaeota); 2 of 6 orthologous groups of one pathway present.

- PpsA, Phosphoenolpyruvate synthase/pyruvate phosphate dikinase (COG0574; EC 2.7.9.1;EC 2.7.9.2): Pyrde_RS05380 (WP_055410779.1, 800 aa)
- SuhB, Archaeal fructose-1,6-bisphosphatase (COG0483; EC 3.1.3.11): Pyrde_RS06655 (WP_055409272.1, 291 aa)
Not found in this genome: PckA (COG1866), PckG (COG1274), Fbp (COG0158), FbpC (COG3855)

Pathway or system: Gluconeogenesis.
